# Protein biosynthesis > ribosome biogenesis > large ribosomal subunit (LSU) > LSU proteome > component RPL14

Organism: Oryza sativa ssp. indica
Source: MapMan bin assignment (PLAZA 5.0)

Genes assigned to this bin (2):
- OsR498G0204339400.01
- OsR498G0408890800.01

Identifier: 17.1.2.1.15
Parent bin: Protein biosynthesis > ribosome biogenesis > large ribosomal subunit (LSU) > LSU proteome
